Heme O biosynthesis in Patulibacter medicamentivorans

Class: Porphyrin-containing compound metabolism. Proteins placed by automatic annotation (unreviewed entries).

Sub-pathway: heme O from protoheme
Step 1 of 1: heme o synthase (EC 2.5.1.141). Genes: ctaB (PAI11_31370, H0E8H6)
  heme b + (2E,6E)-farnesyl diphosphate + H2O = Fe(II)-heme o + diphosphate [RHEA:28070]
